# Salmonella enterica subsp. enterica serovar Pullorum

Carbohydrate-active enzymes of this genome, by CAZy family (locus or protein name [GenBank protein]).
Taxonomy ID: 605
Lineage: cellular organisms; Bacteria; Pseudomonadati; Pseudomonadota; Gammaproteobacteria; Enterobacterales; Enterobacteriaceae; Salmonella; Salmonella enterica; Salmonella enterica subsp. enterica
Glycoside Hydrolases (GH) in 40 proteins; GlycosylTransferases (GT) in 41 proteins; Carbohydrate Esterases (CE) in 3 proteins; Carbohydrate-Binding Modules (CBM) in 11 proteins

GH1 (2): SPS4_38341 [CDS69456.1]; SPS4_30841 (BglA) [CDS67965.1]
GH3 (2): SPS4_22921 (BglX) [CDS66333.1]; SPS4_19901 (NagZ) [CDS65696.1]
GH4 (2): SPS4_43421 (MelA) [CDS70464.1]; SPS4_18601 (CelF) [CDS65440.1]
GH8 (1): SPS4_40081 (YhjM) [CDS69788.1]
GH13 (3): SPS4_16121 [CDS64941.1]; SPS4_11131 (AmyA) [CDS64426.1]; SPS4_39511 (MalS) [CDS69686.1]
GH18+CBM5 (1): SPS4_46771 [CDS71073.1]
GH19+CBM73 (1): SPS4_01971 [CDS63595.1]
GH23 (5): SPS4_46401 (SlT) [CDS70990.1]; SPS4_13571 (MltE) [CDS64645.1]; SPS4_27071 (YfhD) [CDS67209.1]; SPS4_31481 (MltC) [CDS68094.1]; SPS4_28921 (IagB) [CDS67583.1]
GH23+CBM50+CBM50 (1): SPS4_02211 (MltD) [CDS63616.1]
GH24 (2): SPS4_40211 (fragment) [CDS69813.1]; SPS4_12331 (NucD) [CDS64537.1]
GH31 (3): SPS4_47031 [CDS71115.1]; SPS4_35671 (YihQ) [CDS68933.1]; SPS4_38631 [CDS69507.1]
GH37 (2): SPS4_13601 (TreA) [CDS64648.1]; SPS4_40231 (TreF) [CDS69818.1]
GH43 (1): SPS4_01041 [CDS63508.1]
GH73 (2): SPS4_20171 (FlgJ) [CDS65755.1]; SPS4_39531 (BaX) [CDS69687.1]
GH77 (1): SPS4_41161 (MalQ) [CDS70002.1]
GH102 (1): SPS4_30171 (MltA) [CDS67837.1]
GH103 (1): SPS4_28431 (MltB) [CDS67481.1]
GH105 (1): SPS4_11661 [CDS64471.1]
GH108 (1): SPS4_46751 [CDS71068.1]
GH127 (1): SPS4_39361 [CDS69656.1]
GH186 (2): SPS4_20501 (MdoG) [CDS65826.1]; SPS4_15401 (MdoD) [CDS64805.1]
GHnc (1): SPS4_20001 [CDS65717.1]
GT1 (1): SPS4_27831 (IroB) [CDS67368.1]
GT2 (9): SPS4_22301 (WcaE) [CDS66192.1]; SPS4_39061 [CDS69591.1]; SPS4_20491 (MdoH) [CDS65823.1]; SPS4_22341 (WcaA) [CDS66205.1]; SPS4_40061 (YhjO) [CDS69784.1]; SPS4_24191 (PmrF) [CDS66600.1]; SPS4_22051 (RfbV) [CDS66130.1]; SPS4_22031 (RfbN) [CDS66125.1]; SPS4_05491 (GtrB) [CDS63915.1]
GT4 (7): SPS4_22251 (WcaI) [CDS66176.1]; SPS4_38891 (RfaG) [CDS69560.1]; SPS4_22191 (WcaL) [CDS66160.1]; SPS4_22321 (WcaC) [CDS66197.1]; SPS4_22041 (RfbU) [CDS66128.1]; SPS4_38991 (RfaK) [CDS69578.1]; SPS4_38921 (RfaB) [CDS69565.1]
GT5 (1): SPS4_40951 (GlgA) [CDS69957.1]
GT8 (2): SPS4_38951 (RfaJ) [CDS69570.1]; SPS4_38931 (RfaI) [CDS69566.1]
GT9 (3): SPS4_39021 (RfaF) [CDS69584.1]; SPS4_39011 (RfaC) [CDS69583.1]; SPS4_38881 (RfaQ) [CDS69559.1]
GT19 (1): SPS4_01931 (LpxB) [CDS63591.1]
GT20 (1): SPS4_11471 (OtsA) [CDS64455.1]
GT26 (1): SPS4_36891 (RffM) [CDS69161.1]
GT28 (1): SPS4_00821 (MurG) [CDS63486.1]
GT30 (1): SPS4_38871 (KdtA) [CDS69556.1]
GT35 (1): SPS4_41151 (MalP) [CDS70000.1]
GT51 (4): SPS4_26671 (PbpC) [CDS67126.1]; SPS4_41381 (MrcA) [CDS70043.1]; SPS4_33691 (MtgA) [CDS68531.1]; SPS4_01501 (MrcB) [CDS63551.1]
GT56 (1): SPS4_36911 [CDS69166.1]
GT73 (1): SPS4_38981 (RfaZ) [CDS69576.1]
GT83 (1): SPS4_24221 (PqaB) [CDS66605.1]
GT119 (2): SPS4_00811 (FtsW) [CDS63485.1]; SPS4_06281 (MrdB) [CDS63989.1]
GT120 (1): SPS4_36901 (RffT) [CDS69163.1]
GT121 (1): SPS4_39001 (RfaL) [CDS69581.1]
GTnc (1): SPS4_36161 [CDS69028.1]
CE8 (1): SPS4_07581 (YbhC) [CDS64110.1]
CE9 (1): SPS4_06661 (NagA) [CDS64026.1]
CE11 (1): SPS4_00881 (LpxC) [CDS63492.1]
CBM34+GH13 (1): SPS4_03881 (MalZ) [CDS63765.1]
CBM48+GH13 (2): SPS4_16131 (GlgX) [CDS64943.1]; SPS4_16111 [CDS64939.1]
CBM50 (4): SPS4_29411 (NlpD) [CDS67689.1]; SPS4_11881 (YebA) [CDS64492.1]; SPS4_30691 [CDS67938.1]; SPS4_28071 (YgaU) [CDS67409.1]
CBM96 (1): SPS4_43541 [CDS70487.1]